Phospholipid metabolism in Onychostoma macrolepis

Class: Lipid metabolism. Proteins placed by automatic annotation (unreviewed entries).

Member: phosphatidate phosphatase (EC 3.1.3.4); diacylglycerol diphosphate phosphatase (EC 3.6.1.75); 2-lysophosphatidate phosphatase (EC 3.1.3.106). Genes: G5714_010774 (A0A7J6CN62)
  a 1,2-diacyl-sn-glycero-3-phosphate + H2O = a 1,2-diacyl-sn-glycerol + phosphate [RHEA:27429]
  (9Z)-octadecenoyl-sn-glycero-3-phosphate + H2O = (9Z-octadecenoyl)-glycerol + phosphate [RHEA:50884]
  an N-acylsphing-4-enine 1-phosphate + H2O = an N-acylsphing-4-enine + phosphate [RHEA:33743]
  1,2-dihexadecanoyl-sn-glycero-3-phosphate + H2O = 1,2-dihexadecanoyl-sn-glycerol + phosphate [RHEA:43236]
  N-(9Z-octadecenoyl)-ethanolamine phosphate + H2O = N-(9Z-octadecenoyl) ethanolamine + phosphate [RHEA:62160]
  a monoacyl-sn-glycero-3-phosphate + H2O = a monoacylglycerol + phosphate [RHEA:46736]
  N-(octanoyl)-sphing-4-enine-1-phosphate + H2O = N-octanoylsphing-4-enine + phosphate [RHEA:62040]
  1,2-di-(9Z-octadecenoyl)-sn-glycero-3-phosphate + H2O = 1,2-di-(9Z-octadecenoyl)-sn-glycerol + phosphate [RHEA:43244]
  sphing-4-enine 1-phosphate + H2O = sphing-4-enine + phosphate [RHEA:27518]
  a 1,2-diacyl-sn-glycerol 3-diphosphate + H2O = a 1,2-diacyl-sn-glycero-3-phosphate + phosphate + H(+) [RHEA:27449]
  1-(9Z-octadecenoyl)-sn-glycero-3-phosphate + H2O = 1-(9Z-octadecenoyl)-sn-glycerol + phosphate [RHEA:39835]
  1-hexadecanoyl-2-(9Z-octadecenoyl)-sn-glycero-3-phosphate + H2O = 1-hexadecanoyl-2-(9Z-octadecenoyl)-sn-glycerol + phosphate [RHEA:41255]
  a 1-acyl-sn-glycero-3-phosphate + H2O = a 1-acyl-sn-glycerol + phosphate [RHEA:33155]
Other members. Genes: G5714_018446 (A0A7J6BZ63), G5714_016579 (A0A7J6C905), G5714_013105 (A0A7J6CFN7), G5714_011010 (A0A7J6CM48), G5714_008081 (A0A7J6CUV6), G5714_009665 (A0A7J6CV36), G5714_008720 (A0A7J6CWG9)
